Organism: Maribacter caenipelagi. Proteins placed by automatic annotation (unreviewed entries).

Other members. Genes: DFQ03_0362 (A0A4R7DF64)

Pathway: UDP-alpha-D-xylose biosynthesis (nucleotide-sugar biosynthesis) in Maribacter caenipelagi.
